Organism: Gordonia iterans. Proteins placed by automatic annotation (unreviewed entries).

Sub-pathway: CO(2) and NH(3) from urea (urease route)
Step 1 of 1: urease (EC 3.5.1.5). Genes: ureC (C6V83_15920, A0A2S0KIK4)
  urea + 2 H2O + H(+) = hydrogencarbonate + 2 NH4(+) [RHEA:20557]

Pathway: urea degradation (nitrogen metabolism) in Gordonia iterans.
